Pathway: Porphyrin metabolism - Xenorhabdus griffiniae
KEGG pathway xgr00860
Organism: Xenorhabdus griffiniae (Prokaryotes > Bacteria > Enterobacteria > Xenorhabdus)
Projected from a reference pathway through KEGG orthologs, so not all of it need apply to this organism.
Only part of this genome's gene assignments is listed here.
Class: Metabolism > Metabolism of cofactors and vitamins

[Heme biosynthesis, plants and bacteria, glutamate => heme (module M00121, complete in this genome)]
(1) L-Glutamate => L-Glutamyl-tRNA(Glu). tRNA(Glu) + L-Glutamate + ATP <=> L-Glutamyl-tRNA(Glu) + Diphosphate + AMP (R05578, EC 6.1.1.17). Catalysed by glutamyl-tRNA synthetase: gltX (QL128_06675).
(2) L-Glutamyl-tRNA(Glu) => (S)-4-Amino-5-oxopentanoate. L-Glutamyl-tRNA(Glu) + NADPH + H+ <=> (S)-4-Amino-5-oxopentanoate + tRNA(Glu) + NADP+ (R04109, EC 1.2.1.70). Catalysed by glutamyl-tRNA reductase: hemA (QL128_11145).
(3) (S)-4-Amino-5-oxopentanoate => 5-Aminolevulinate. 5-Aminolevulinate <=> (S)-4-Amino-5-oxopentanoate (R02272, EC 5.4.3.8). Catalysed by glutamate-1-semialdehyde 2,1-aminomutase: QL128_02800, hemL (QL128_04315).
(4) 5-Aminolevulinate => Porphobilinogen. 2 5-Aminolevulinate <=> Porphobilinogen + 2 H2O (R00036, EC 4.2.1.24). Catalysed by porphobilinogen synthase: hemB (QL128_03585).
(5) Porphobilinogen => Hydroxymethylbilane. 4 Porphobilinogen + H2O <=> Hydroxymethylbilane + 4 Ammonia (R00084, EC 2.5.1.61). Catalysed by hydroxymethylbilane synthase: hemC (QL128_19610).
(6) Hydroxymethylbilane => Uroporphyrinogen III. Hydroxymethylbilane <=> Uroporphyrinogen III + H2O (R03165, EC 4.2.1.75). Catalysed by uroporphyrinogen-III synthase: hemD (QL128_19615).
(7) Uroporphyrinogen III => Coproporphyrinogen III. Uroporphyrinogen III <=> Coproporphyrinogen III + 4 CO2 (R03197, EC 4.1.1.37). Catalysed by uroporphyrinogen decarboxylase: hemE (QL128_01820).
(8) Coproporphyrinogen III => Protoporphyrinogen IX. Coproporphyrinogen III + Oxygen <=> Protoporphyrinogen IX + 2 CO2 + 2 H2O (R03220, EC 1.3.3.3). Catalysed by coproporphyrinogen III oxidase: hemF (QL128_06545). Alternatively: Coproporphyrinogen III + 2 S-Adenosyl-L-methionine <=> Protoporphyrinogen IX + 2 CO2 + 2 L-Methionine + 2 5'-Deoxyadenosine (R06895, EC 1.3.98.3). Catalysed by oxygen-independent coproporphyrinogen III oxidase: hemN (QL128_00870).
(9) Protoporphyrinogen IX => Protoporphyrin. Protoporphyrinogen IX + 3 Quinone <=> Protoporphyrin + 3 Hydroquinone (R09489, EC 1.3.5.3). Catalysed by menaquinone-dependent protoporphyrinogen oxidase: hemG (QL128_03630).
(10) Protoporphyrin => Heme. Protoporphyrin + Fe2+ <=> Heme + 2 H+ (R00310, EC 4.98.1.1). Catalysed by protoporphyrin/coproporphyrin ferrochelatase: hemH (QL128_16555).

[Siroheme biosynthesis, glutamyl-tRNA => siroheme (module M00846, complete in this genome)]
(1) L-Glutamyl-tRNA(Glu) => (S)-4-Amino-5-oxopentanoate. Reaction R04109 (hemA), as in step 2 of module M00121.
(2) (S)-4-Amino-5-oxopentanoate => 5-Aminolevulinate. Reaction R02272 (QL128_02800, hemL), as in step 3 of module M00121.
(3) 5-Aminolevulinate => Porphobilinogen. Reaction R00036 (hemB), as in step 4 of module M00121.
(4) Porphobilinogen => Hydroxymethylbilane. Reaction R00084 (hemC), as in step 5 of module M00121.
(5) Hydroxymethylbilane => Uroporphyrinogen III. Reaction R03165 (hemD), as in step 6 of module M00121.
(6) Uroporphyrinogen III => Precorrin 2. 2 S-Adenosyl-L-methionine + Uroporphyrinogen III <=> 2 S-Adenosyl-L-homocysteine + Precorrin 2 (R03194, EC 2.1.1.107). Catalysed by uroporphyrin-III C-methyltransferase / precorrin-2 dehydrogenase / sirohydrochlorin ferrochelatase: cysG (QL128_03730); uroporphyrin-III C-methyltransferase: cobA (QL128_04825); uroporphyrin-III C-methyltransferase: hemX (QL128_19620).
(7) Precorrin 2 => Sirohydrochlorin. Precorrin 2 + NAD+ <=> Sirohydrochlorin + NADH + H+ (R03947, EC 1.3.1.76). Catalysed by uroporphyrin-III C-methyltransferase / precorrin-2 dehydrogenase / sirohydrochlorin ferrochelatase: cysG.
(8) Sirohydrochlorin => Siroheme. Siroheme + 2 H+ <=> Fe2+ + Sirohydrochlorin (R02864, EC 4.99.1.4). Catalysed by uroporphyrin-III C-methyltransferase / precorrin-2 dehydrogenase / sirohydrochlorin ferrochelatase: cysG.

[Cobalamin biosynthesis, anaerobic, uroporphyrinogen III => sirohydrochlorin => cobyrinate a,c-diamide (module M00924, partly present)]
(1) Uroporphyrinogen III => Precorrin 2. Reaction R03194 (cysG, cobA, hemX), as in step 6 of module M00846.
(2) Precorrin 2 => Sirohydrochlorin. Reaction R03947 (cysG), as in step 7 of module M00846.
(3) Sirohydrochlorin => Cobalt-sirohydrochlorin. Sirohydrochlorin + Cobalt ion <=> Cobalt-sirohydrochlorin + 2 H+ (R05807, EC 4.99.1.3). Catalysed by sirohydrochlorin cobaltochelatase: QL128_04880.
(4) Cobalt-sirohydrochlorin => Cobalt-factor III. Cobalt-sirohydrochlorin + S-Adenosyl-L-methionine <=> Cobalt-factor III + S-Adenosyl-L-homocysteine (R05808, EC 2.1.1.151). Catalysed by precorrin-2/cobalt-factor-2 C20-methyltransferase: QL128_04885.
(5) Cobalt-factor III => Cobalt-precorrin 4. S-Adenosyl-L-methionine + Cobalt-factor III + Reduced acceptor <=> S-Adenosyl-L-homocysteine + Cobalt-precorrin 4 + Acceptor (R11580, EC 2.1.1.272). Catalysed by precorrin-3B C17-methyltransferase / cobalt-factor III methyltransferase: QL128_04870.
(6) Cobalt-precorrin 4 => Cobalt-precorrin 5A. Cobalt-precorrin 4 + S-Adenosyl-L-methionine <=> Cobalt-precorrin 5A + S-Adenosyl-L-homocysteine (R05810, EC 2.1.1.271). Catalysed by precorrin-4/cobalt-precorrin-4 C11-methyltransferase: QL128_04860.
(7) Cobalt-precorrin 5A => Cobalt-precorrin 5B. Cobalt-precorrin 5A + H2O <=> Cobalt-precorrin 5B + Acetaldehyde (R07772, EC 3.7.1.12). Catalysed by cobalt-precorrin 5A hydrolase: cbiG (QL128_04865).
(8) Cobalt-precorrin 5B => Cobalt-precorrin 6. Cobalt-precorrin 5B + S-Adenosyl-L-methionine <=> Cobalt-precorrin 6 + S-Adenosyl-L-homocysteine (R07773, EC 2.1.1.195). Catalysed by cobalt-precorrin-5B (C1)-methyltransferase: cbiD (QL128_04845).
(9) Cobalt-precorrin 6 => Cobalt-dihydro-precorrin 6. Cobalt-precorrin 6 + NADH + H+ <=> Cobalt-dihydro-precorrin 6 + NAD+ (R05812, EC 1.3.1.106). Catalysed by precorrin-6A/cobalt-precorrin-6A reductase: QL128_04875.
(10) Cobalt-dihydro-precorrin 6 => Cobalt-precorrin 7. Cobalt-dihydro-precorrin 6 + S-Adenosyl-L-methionine <=> Cobalt-precorrin 7 + S-Adenosyl-L-homocysteine + CO2 (R07774, EC 2.1.1.196). Catalysed by cobalt-precorrin-6B (C15)-methyltransferase: QL128_04855.
(11) Cobalt-precorrin 7 => Cobalt-precorrin 8. Cobalt-precorrin 7 + S-Adenosyl-L-methionine <=> Cobalt-precorrin 8 + S-Adenosyl-L-homocysteine (R07775, EC 2.1.1.289). Catalysed by cobalt-precorrin-7 (C5)-methyltransferase: QL128_04850.
(12) Cobalt-precorrin 8 <=> Cobyrinate (R05814, EC 5.4.99.60). Catalysed by precorrin-8X/cobalt-precorrin-8 methylmutase: QL128_04840.
(13) Cobyrinate => Cob(II)yrinate a,c diamide. Cobyrinate + 2 L-Glutamine + 2 ATP + 2 H2O <=> Cob(II)yrinate a,c diamide + 2 L-Glutamate + 2 ADP + 2 Orthophosphate (R05815, EC 6.3.5.11). Catalysed by cobyrinic acid a,c-diamide synthase: QL128_04830.

[Cobalamin biosynthesis, cobyrinate a,c-diamide => cobalamin (module M00122, partly present)]
(1) Cob(II)yrinate a,c diamide => Adenosyl cobyrinate a,c diamide. 2 ATP + 2 Cob(II)yrinate a,c diamide + [Reduced NADPH---hemoprotein reductase] <=> 2 Triphosphate + 2 Adenosyl cobyrinate a,c diamide + [Oxidized NADPH---hemoprotein reductase] (R12184, EC 2.5.1.17). Catalysed by cob(I)alamin adenosyltransferase: cobO (QL128_09955).
(2) Adenosyl cobyrinate a,c diamide => Adenosyl cobyrinate hexaamide. Adenosyl cobyrinate a,c diamide + 4 L-Glutamine + 4 ATP + 4 H2O <=> Adenosyl cobyrinate hexaamide + 4 L-Glutamate + 4 Orthophosphate + 4 ADP (R05225, EC 6.3.5.10). Catalysed by adenosylcobyric acid synthase: QL128_04890.
(3) Adenosyl cobyrinate hexaamide => Adenosyl cobinamide. ATP + Adenosyl cobyrinate hexaamide + (R)-1-Aminopropan-2-ol <=> ADP + Orthophosphate + Adenosyl cobinamide (R07302, EC 6.3.1.10). Catalysed by adenosylcobinamide-phosphate synthase: cbiB (QL128_04835).
(4) Adenosyl cobinamide => Adenosyl cobinamide phosphate. Adenosyl cobinamide + ATP <=> Adenosyl cobinamide phosphate + ADP (R05221, EC 2.7.1.156). Catalysed by adenosylcobinamide kinase / adenosylcobinamide-phosphate guanylyltransferase: cobU (QL128_04895). Alternatively: Adenosyl cobinamide + GTP <=> Adenosyl cobinamide phosphate + GDP (R06558, EC 2.7.1.156). Catalysed by adenosylcobinamide kinase / adenosylcobinamide-phosphate guanylyltransferase: cobU.
  Alternative to steps 3-4: Adenosyl cobyrinate hexaamide => Adenosyl cobinamide phosphate. Adenosyl cobyrinate hexaamide + D-1-Aminopropan-2-ol O-phosphate + ATP <=> Adenosyl cobinamide phosphate + ADP + Orthophosphate (R06529, EC 6.3.1.10). Catalysed by adenosylcobinamide-phosphate synthase: cbiB.
(5) Adenosyl cobinamide phosphate => Adenosine-GDP-cobinamide. Adenosyl cobinamide phosphate + GTP <=> Adenosine-GDP-cobinamide + Diphosphate (R05222, EC 2.7.7.62). Catalysed by adenosylcobinamide kinase / adenosylcobinamide-phosphate guanylyltransferase: cobU.
(6) New starting compound: Dimethylbenzimidazole => N1-(5-Phospho-alpha-D-ribosyl)-5,6-dimethylbenzimidazole. Nicotinate D-ribonucleotide + Dimethylbenzimidazole <=> Nicotinate + N1-(5-Phospho-alpha-D-ribosyl)-5,6-dimethylbenzimidazole + H+ (R04148, EC 2.4.2.21). Catalysed by nicotinate-nucleotide--dimethylbenzimidazole phosphoribosyltransferase: cobT (QL128_04905).
(7) N1-(5-Phospho-alpha-D-ribosyl)-5,6-dimethylbenzimidazole => alpha-Ribazole. Reaction R04594.
(8) Adenosine-GDP-cobinamide + alpha-Ribazole => Cobamide coenzyme. Cobamide coenzyme + GMP <=> Adenosine-GDP-cobinamide + alpha-Ribazole (R05223, EC 2.7.8.26). Catalysed by adenosylcobinamide-GDP ribazoletransferase: cobS (QL128_04900).

[Cobalamin biosynthesis, aerobic, uroporphyrinogen III => precorrin 2 => cobyrinate a,c-diamide (module M00925, partly present)]
(1) Uroporphyrinogen III => Precorrin 2. Reaction R03194 (cysG, cobA, hemX), as in step 6 of module M00846.
(2) Precorrin 2 => Precorrin 3A. S-Adenosyl-L-methionine + Precorrin 2 <=> S-Adenosyl-L-homocysteine + Precorrin 3A + H+ (R03948, EC 2.1.1.130). Catalysed by precorrin-2/cobalt-factor-2 C20-methyltransferase: QL128_04885.
(3) Precorrin 3A => Precorrin 3B. Reaction R05217.
(4) Precorrin 3B => Precorrin 4. S-Adenosyl-L-methionine + Precorrin 3B <=> S-Adenosyl-L-homocysteine + Precorrin 4 (R05180, EC 2.1.1.131). Catalysed by precorrin-3B C17-methyltransferase / cobalt-factor III methyltransferase: QL128_04870.
(5) Precorrin 4 => Precorrin 5. S-Adenosyl-L-methionine + Precorrin 4 <=> S-Adenosyl-L-homocysteine + Precorrin 5 (R05181, EC 2.1.1.133). Catalysed by precorrin-4/cobalt-precorrin-4 C11-methyltransferase: QL128_04860.
(6) Precorrin 5 => Precorrin 6X. Reaction R05219.
(7) Precorrin 6X => Precorrin 6Y. Precorrin 6Y + NADP+ <=> Precorrin 6X + NADPH + H+ (R05150, EC 1.3.1.54). Catalysed by precorrin-6A/cobalt-precorrin-6A reductase: QL128_04875.
(8) Precorrin 6Y => Precorrin 8X. Reaction R05149.
(9) Precorrin 8X <=> Hydrogenobyrinate (R05177, EC 5.4.99.61). Catalysed by precorrin-8X/cobalt-precorrin-8 methylmutase: QL128_04840.
(10) Hydrogenobyrinate => Hydrogenobyrinate a,c diamide. Hydrogenobyrinate + 2 L-Glutamine + 2 ATP + 2 H2O <=> Hydrogenobyrinate a,c diamide + 2 Orthophosphate + 2 L-Glutamate + 2 ADP (R05224, EC 6.3.5.9). Catalysed by cobyrinic acid a,c-diamide synthase: QL128_04830.
(11) Hydrogenobyrinate a,c diamide => Cob(II)yrinate a,c diamide. Reaction R05227.

[Further reactions]
  Coproporphyrin III => Fe-coproporphyrin III. Fe-coproporphyrin III + 2 H+ <=> Coproporphyrin III + Fe2+ (R11329, EC 4.99.1.9). Catalysed by protoporphyrin/coproporphyrin ferrochelatase: hemH.
  Cob(I)yrinate a,c diamide => Adenosyl cobyrinate a,c diamide. Cob(I)yrinate a,c diamide + ATP <=> Adenosyl cobyrinate a,c diamide + Triphosphate (R05220, EC 2.5.1.17). Catalysed by cob(I)alamin adenosyltransferase: cobO.
  Uroporphyrinogen I => Coproporphyrinogen I. Uroporphyrinogen I <=> Coproporphyrinogen I + 4 CO2 (R04972, EC 4.1.1.37). Catalysed by uroporphyrinogen decarboxylase: hemE.
  Fe2+ => Fe3+. Oxygen + 4 Fe2+ + 4 H+ <=> 4 Fe3+ + 2 H2O (R00078, EC 1.16.3.1). Catalysed by bacterioferritin: bfr (QL128_20035).
  Heme => Heme O. Heme + H2O + trans,trans-Farnesyl diphosphate <=> Heme O + Diphosphate (R07411, EC 2.5.1.141). Catalysed by heme o synthase: cyoE (QL128_16940).
  Cob(I)alamin => Cobamide coenzyme. ATP + Cob(I)alamin <=> Triphosphate + Cobamide coenzyme (R01492, EC 2.5.1.17). Catalysed by cob(I)alamin adenosyltransferase: cobO.
  L-Threonine => L-Threonine O-3-phosphate. L-Threonine + ATP <=> L-Threonine O-3-phosphate + ADP (R06531, EC 2.7.1.177). Catalysed by L-threonine kinase: QL128_04815.
  L-Threonine O-3-phosphate => D-1-Aminopropan-2-ol O-phosphate. L-Threonine O-3-phosphate <=> D-1-Aminopropan-2-ol O-phosphate + CO2 (R06530, EC 4.1.1.81). Catalysed by threonine-phosphate decarboxylase: cobD (QL128_04820).
  Cobinamide => Adenosyl cobinamide. ATP + Cobinamide <=> Triphosphate + Adenosyl cobinamide (R07268, EC 2.5.1.17). Catalysed by cob(I)alamin adenosyltransferase: cobO.

[Modules complete in this genome]
  Heme biosynthesis, plants and bacteria, glutamate => heme (M00121)
  Siroheme biosynthesis, glutamyl-tRNA => siroheme (M00846)
